Glutamate biosynthesis IV

Organism: Oryza barthii
Source: Plant Reactome R-OBA-1119535; GO: L-glutamate biosynthetic process (GO:0097054)

Inferred computationally, by protein orthology, from the curated rice pathway; names of forms and residue numbers follow that pathway's proteins.

Part of: Amino acid biosynthesis

Steps:

1. glutamate synthesis (NADH dependent) plastidic
Equation: NADH + H+ + L-Gln + 2OG => NAD+ + 2 L-Glu
Takes place in: plastid stroma
Catalyst: glutamate synthase (NADH), glutamate synthase (NADH) activity (EC 1.4.1.14)
Where:
  L-Gln = L-glutamine zwitterion
  2OG = 2-oxoglutarate(2-)
  L-Glu = L-glutamate(1-)
  glutamate synthase (NADH) = any of OBART01G26690, OBART05G25210
Follows, from another pathway: Formation of L-Gln from L-Glu in cytosol (in Glutamine biosynthesis I)

Genes (2): OBART01G26690, OBART05G25210